L-lysine degradation via saccharopine pathway in Simiduia aestuariiviva

Class: Amino-acid degradation. Proteins placed by automatic annotation (unreviewed entries).

Sub-pathway: glutaryl-CoA from L-lysine
Step 6 of 6: dihydrolipoyllysine-residue succinyltransferase (EC 2.3.1.61). Genes: FHS30_001895 (A0A839UPQ4)
  N(6)-[(R)-dihydrolipoyl]-L-lysyl-[protein] + succinyl-CoA = N(6)-[(R)-S(8)-succinyldihydrolipoyl]-L-lysyl-[protein] + CoA [RHEA:15213]
